A KEGG organism pathway
Organism: Amycolatopsis orientalis (Prokaryotes > Bacteria > Actinomycetota > Amycolatopsis)
Derived from the reference map by orthology, which does not show that the pathway is active here.

Reaction sequence 1 (genes listed for only part of it)
(1) CO2 + D-Ribulose 1,5-bisphosphate => 3-Phospho-D-glycerate. Reaction R00024. No gene is listed for this step.
(2) 3-Phospho-D-glycerate => 3-Phospho-D-glyceroyl phosphate. ATP + 3-Phospho-D-glycerate <=> ADP + 3-Phospho-D-glyceroyl phosphate (R01512, EC 2.7.2.3). Catalysed by phosphoglycerate kinase: pgk (SD37_14965).
(3) 3-Phospho-D-glyceroyl phosphate => D-Glyceraldehyde 3-phosphate. D-Glyceraldehyde 3-phosphate + Orthophosphate + NAD+ <=> 3-Phospho-D-glyceroyl phosphate + NADH + H+ (R01061, EC 1.2.1.12). Catalysed by glyceraldehyde 3-phosphate dehydrogenase (phosphorylating): SD37_14960.
(4) D-Glyceraldehyde 3-phosphate <=> Glycerone phosphate (R01015, EC 5.3.1.1). Catalysed by triosephosphate isomerase (TIM): SD37_14970.
(5) D-Glyceraldehyde 3-phosphate + Glycerone phosphate => D-Fructose 1,6-bisphosphate. D-Fructose 1,6-bisphosphate <=> Glycerone phosphate + D-Glyceraldehyde 3-phosphate (R01068, EC 4.1.2.13). Catalysed by fructose-bisphosphate aldolase, class II: SD37_25540, SD37_01370.
(6) D-Fructose 1,6-bisphosphate => D-Fructose 6-phosphate. D-Fructose 1,6-bisphosphate + H2O <=> D-Fructose 6-phosphate + Orthophosphate (R00762, EC 3.1.3.11). Catalysed by fructose-1,6-bisphosphatase II: SD37_06290.
(7) D-Fructose 6-phosphate + D-Glyceraldehyde 3-phosphate <=> D-Erythrose 4-phosphate + D-Xylulose 5-phosphate (R01067, EC 2.2.1.1). Catalysed by transketolase: SD37_27650, SD37_27655, SD37_09950, SD37_15020.
(8) D-Erythrose 4-phosphate + Glycerone phosphate => Sedoheptulose 1,7-bisphosphate. Sedoheptulose 1,7-bisphosphate <=> Glycerone phosphate + D-Erythrose 4-phosphate (R01829, EC 4.1.2.13). Catalysed by fructose-bisphosphate aldolase, class II: SD37_25540, SD37_01370.
(9) From the product of step 7: D-Erythrose 4-phosphate + D-Fructose 6-phosphate => Sedoheptulose 7-phosphate + D-Glyceraldehyde 3-phosphate. Sedoheptulose 7-phosphate + D-Glyceraldehyde 3-phosphate <=> D-Erythrose 4-phosphate + D-Fructose 6-phosphate (R08575, EC 2.2.1.2). Catalysed by transaldolase: SD37_15015.
(10) From the product of step 8: Sedoheptulose 1,7-bisphosphate => Sedoheptulose 7-phosphate. Reaction R01845. No gene is listed for this step.
(11) Sedoheptulose 7-phosphate + D-Glyceraldehyde 3-phosphate <=> D-Ribose 5-phosphate + D-Xylulose 5-phosphate (R01641, EC 2.2.1.1). Catalysed by transketolase: SD37_27650, SD37_27655, SD37_09950, SD37_15020.
(12) D-Ribose 5-phosphate <=> D-Ribulose 5-phosphate (R01056, EC 5.3.1.6). Catalysed by ribose 5-phosphate isomerase B: SD37_31525, SD37_08315.
(13) From the product of step 11: D-Xylulose 5-phosphate => D-Ribulose 5-phosphate. D-Ribulose 5-phosphate <=> D-Xylulose 5-phosphate (R01529, EC 5.1.3.1). Catalysed by ribulose-phosphate 3-epimerase: SD37_14825.
(14) D-Ribulose 5-phosphate => D-Ribulose 1,5-bisphosphate. Reaction R01523. No gene is listed for this step.

Further reactions
  Oxaloacetate => (S)-Malate. (S)-Malate + NAD+ <=> Oxaloacetate + NADH + H+ (R00342, EC 1.1.1.37). Catalysed by malate dehydrogenase: SD37_20935.

The pathway described above: Carbon fixation in photosynthetic organisms - Amycolatopsis orientalis
KEGG pathway aori00710
Class: Metabolism > Energy metabolism
